Alanine and Aspartate Metabolism in Ornithinibacillus contaminans DSM 22953
Subsystem of EMBL GEMs Ornithinibacillus contaminans DSM 22953, a genome-scale metabolic model of Ornithinibacillus contaminans DSM 22953. It holds 7 reactions and 8 genes.
The model file names no subsystems; reactions are grouped by the subsystem or pathway that their identifiers have in BiGG, VMH, KEGG or MetaCyc, so a group may be only a fragment of its pathway.

reaction | equation | compartment | EC | gene rule | PMID
Alanine racemase | L-Alanine ⇌ D-Alanine | cytosol | 5.1.1.1 | WP_047981044.1 | -
L-alanine transaminase | 2-Oxoglutarate + L-Alanine ⇌ L-Glutamate + Pyruvate | cytosol | 2.6.1.2 | WP_047981833.1 | -
Aspartate transaminase | 2-Oxoglutarate + L-Aspartate ⇌ L-Glutamate + Oxaloacetate | cytosol | 2.6.1.1 | WP_047980064.1 or WP_047981833.1 | -
E L-alanine-alpha-keto acid aminotransferase | L-Alanine + Oxaloacetate ⇌ L-Aspartate + Pyruvate | cytosol | 2.6.1.12 | WP_047979807.1 | -
Asparagine synthase (glutamine-hydrolysing) | L-Aspartate + ATP + L-Glutamine + H2O → AMP + L-Asparagine + L-Glutamate + H+ + Diphosphate | cytosol | 6.3.5.4 | WP_047980369.1 or WP_047981821.1 | -
L-asparaginase | L-Asparagine + H2O → L-Aspartate + Ammonium | cytosol | 3.5.1.38 | WP_047980025.1 | -
L-aspartase | L-Aspartate → Fumarate + Ammonium | cytosol | 4.3.1.1 | WP_047982634.1 | -